Organism: Flavobacterium zepuense. Proteins placed by automatic annotation (unreviewed entries).

Other members. Genes: efp (FMM05_11340, A0A552V1U6)

Pathway: polypeptide chain elongation (protein biosynthesis) in Flavobacterium zepuense.
